Selenocysteinyl-tRNA(Sec) biosynthesis in Muricoccus nepalensis

Class: Aminoacyl-tRNA biosynthesis. Proteins placed by automatic annotation (unreviewed entries).

Sub-pathway: L-seryl-tRNA(Sec) from L-serine and tRNA(Sec)
Step 1 of 1: serine--tRNA ligase (EC 6.1.1.11). Genes: serS (EAH89_14885, A0A502G3D8)
  tRNA(Ser) + L-serine + ATP = L-seryl-tRNA(Ser) + AMP + diphosphate + H(+) [RHEA:12292]
  tRNA(Sec) + L-serine + ATP = L-seryl-tRNA(Sec) + AMP + diphosphate + H(+) [RHEA:42580]
